Cysteine biosynthesis in Tomitella fengzijianii HY188

Genome GCF_007559025.1 (Actinomycetota); 6 of 8 orthologous groups present.

- CysN, Sulfate adenylyltransferase large subunit (COG2895; EC 2.7.7.4): FO059_RS00650 (WP_143905500.1, 644 aa), FO059_RS12730 (WP_143909288.1, 437 aa)
  sulfate + ATP + H(+) = adenosine 5'-phosphosulfate + diphosphate
- CysC, Adenylylsulfate kinase (COG0529; EC 2.7.1.25): FO059_RS00650 (WP_143905500.1, 644 aa)
  adenosine 5'-phosphosulfate + ATP = 3'-phosphoadenylyl sulfate + ADP + H(+)
- CysH, Phosphoadenylyl sulfate (PAPS) reductase (COG0175; EC 1.8.4.8): FO059_RS00645 (WP_143905498.1, 311 aa), FO059_RS12720 (WP_143909284.1, 244 aa), FO059_RS12725 (WP_143909286.1, 330 aa)
  [thioredoxin]-disulfide + sulfite + adenosine 3',5'-bisphosphate + 2 H(+) = [thioredoxin]-dithiol + 3'-phosphoadenylyl sulfate
- CysI, Sulfite reductase beta subunit (hemoprotein) (COG0155; EC 1.8.1.2): FO059_RS12715 (WP_143909282.1, 578 aa)
  hydrogen sulfide + 3 NADP(+) + 3 H2O = sulfite + 3 NADPH + 4 H(+)
- CysE, Serine acetyltransferase (COG1045; EC 2.3.1.30): FO059_RS01690 (WP_233266875.1, 197 aa)
  L-serine + acetyl-CoA = O-acetyl-L-serine + CoA
- CysK, Cysteine synthase (COG0031; EC 2.5.1.47): FO059_RS01685 (WP_143905824.1, 311 aa), FO059_RS03125 (WP_143906277.1, 370 aa), FO059_RS06855 (WP_143907456.1, 460 aa)
  O-acetyl-L-serine + hydrogen sulfide = L-cysteine + acetate
Not found in this genome: MET3 (COG2046), CysJ (COG0369)
